Pathway: RNA polymerase - Streptomyces peucetius subsp. caesius
KEGG pathway speu03020
Organism: Streptomyces peucetius subsp. caesius (Prokaryotes > Bacteria > Actinomycetota > Streptomyces)
Derived from the reference map by orthology, which does not show that the pathway is active here.
Class: Genetic Information Processing > Transcription

[Genes]
- rpoB (CGZ69_21015): DNA-directed RNA polymerase subunit beta [K03043; EC 2.7.7.6]
- rpoC (CGZ69_21020): DNA-directed RNA polymerase subunit beta' [K03046; EC 2.7.7.6]
- CGZ69_21215: DNA-directed RNA polymerase subunit alpha [K03040; EC 2.7.7.6]
- CGZ69_05850: DNA-directed RNA polymerase subunit omega [K03060; EC 2.7.7.6]
